Organism: Secale cereale
Source: MapMan bin assignment (PLAZA 5.0)

Genes assigned to this bin (1):
- GWHGASIY019068

MapMan bin: Multi-process regulation > phosphatidylinositol and inositol phosphate system > biosynthesis > phosphatidylinositol kinase activities > phosphatidylinositol 4-kinase activities > phosphatidylinositol 4-kinase (PI4K-beta)
Identifier: 27.5.1.4.2.2
Parent bin: Multi-process regulation > phosphatidylinositol and inositol phosphate system > biosynthesis > phosphatidylinositol kinase activities > phosphatidylinositol 4-kinase activities
